A KEGG organism pathway
Organism: Streptococcus merionis (Prokaryotes > Bacteria > Bacilli > Streptococcus)
Genes are placed on KEGG's reference pathway by orthology. The organism may not use every step.

## Reaction sequence 1
1. D-Fructose 6-phosphate => D-Glucosamine 6-phosphate. L-Glutamine + D-Fructose 6-phosphate <=> L-Glutamate + D-Glucosamine 6-phosphate (R00768, EC 2.6.1.16). Catalysed by glutamine---fructose-6-phosphate transaminase (isomerizing): glmS (SAMEA4412692_0915).
2. D-Glucosamine 6-phosphate <=> alpha-D-Glucosamine 1-phosphate. alpha-D-Glucosamine 1-phosphate <=> D-Glucosamine 6-phosphate (R02060, EC 5.4.2.10). Catalysed by phosphoglucosamine mutase: glmM (SAMEA4412692_1268).
3. alpha-D-Glucosamine 1-phosphate => N-Acetyl-alpha-D-glucosamine 1-phosphate. Acetyl-CoA + alpha-D-Glucosamine 1-phosphate <=> CoA + N-Acetyl-alpha-D-glucosamine 1-phosphate (R05332, EC 2.3.1.157). Catalysed by bifunctional UDP-N-acetylglucosamine pyrophosphorylase / glucosamine-1-phosphate N-acetyltransferase: glmU (SAMEA4412692_0284).
4. N-Acetyl-alpha-D-glucosamine 1-phosphate => UDP-N-acetyl-alpha-D-glucosamine. UTP + N-Acetyl-alpha-D-glucosamine 1-phosphate <=> Diphosphate + UDP-N-acetyl-alpha-D-glucosamine (R00416, EC 2.7.7.23). Catalysed by bifunctional UDP-N-acetylglucosamine pyrophosphorylase / glucosamine-1-phosphate N-acetyltransferase: glmU.
5. UDP-N-acetyl-alpha-D-glucosamine => UDP-N-acetyl-3-(1-carboxyvinyl)-D-glucosamine. Phosphoenolpyruvate + UDP-N-acetyl-alpha-D-glucosamine <=> UDP-N-acetyl-3-(1-carboxyvinyl)-D-glucosamine + Orthophosphate (R00660, EC 2.5.1.7). Catalysed by UDP-N-acetylglucosamine 1-carboxyvinyltransferase: murA-1 (SAMEA4412692_1058), murZ (SAMEA4412692_1312).
6. UDP-N-acetyl-3-(1-carboxyvinyl)-D-glucosamine => UDP-N-acetylmuramate. UDP-N-acetylmuramate + NAD+ <=> UDP-N-acetyl-3-(1-carboxyvinyl)-D-glucosamine + NADH + H+ (R03191, EC 1.3.1.98). Catalysed by UDP-N-acetylmuramate dehydrogenase: murB (SAMEA4412692_0755). Alternatively: UDP-N-acetylmuramate + NADP+ <=> UDP-N-acetyl-3-(1-carboxyvinyl)-D-glucosamine + NADPH + H+ (R03192, EC 1.3.1.98). Catalysed by UDP-N-acetylmuramate dehydrogenase: murB.

## Reaction sequence 2
1. alpha-D-Glucose => alpha-D-Glucose 6-phosphate. ATP + alpha-D-Glucose <=> ADP + alpha-D-Glucose 6-phosphate (R01786, EC 2.7.1.2). Catalysed by glucokinase: glcK (SAMEA4412692_0847).
2. alpha-D-Glucose 6-phosphate <=> D-Glucose 1-phosphate. D-Glucose 1-phosphate <=> alpha-D-Glucose 6-phosphate (R00959, EC 5.4.2.2). Catalysed by phosphoglucomutase: manB (SAMEA4412692_0694).
3. D-Glucose 1-phosphate <=> UDP-glucose. UTP + D-Glucose 1-phosphate <=> Diphosphate + UDP-glucose (R00289, EC 2.7.7.9). Catalysed by UTP--glucose-1-phosphate uridylyltransferase: gtaB (SAMEA4412692_2153).

## Reaction sequence 3
1. alpha-D-Galactose => alpha-D-Galactose 1-phosphate. ATP + alpha-D-Galactose <=> ADP + alpha-D-Galactose 1-phosphate (R01092, EC 2.7.1.6). Catalysed by galactokinase: galK (SAMEA4412692_0793).
2. alpha-D-Galactose 1-phosphate <=> UDP-alpha-D-galactose. UDP-glucose + alpha-D-Galactose 1-phosphate <=> D-Glucose 1-phosphate + UDP-alpha-D-galactose (R00955, EC 2.7.7.12). Catalysed by UDPglucose--hexose-1-phosphate uridylyltransferase: SAMEA4412692_0792, galT (SAMEA4412692_1193).

## Reaction sequence 4
1. UDP-glucose <=> UDP-alpha-D-galactose (R00291, EC 5.1.3.2). Catalysed by UDP-glucose 4-epimerase: galE (SAMEA4412692_1192), galE2 (SAMEA4412692_1787).
2. UDP-alpha-D-galactose <=> UDP-alpha-D-galactofuranose (R00505, EC 5.4.99.9). Catalysed by UDP-galactopyranose mutase: glf (SAMEA4412692_0985).

## Further reactions
  UDP-glucose => UDP-glucuronate. UDP-glucose + H2O + 2 NAD+ <=> UDP-glucuronate + 2 NADH + 2 H+ (R00286, EC 1.1.1.22). Catalysed by UDPglucose 6-dehydrogenase: ugd (SAMEA4412692_0974).
  D-Fructose 6-phosphate <=> D-Mannose 6-phosphate. D-Mannose 6-phosphate <=> D-Fructose 6-phosphate (R00772, EC 5.3.1.8). Catalysed by mannose-6-phosphate isomerase: yvyI (SAMEA4412692_0565).
  D-Glucosamine 6-phosphate => D-Fructose 6-phosphate. D-Glucosamine 6-phosphate + H2O <=> D-Fructose 6-phosphate + Ammonia (R00765, EC 3.5.99.6). Catalysed by glucosamine-6-phosphate deaminase: nagB (SAMEA4412692_1074).
  UDP-N-acetyl-alpha-D-glucosamine <=> UDP-N-acetyl-D-mannosamine (R00420, EC 5.1.3.14). Catalysed by UDP-N-acetylglucosamine 2-epimerase (non-hydrolysing): wecB (SAMEA4412692_0980).
  N-Acetyl-D-mannosamine 6-phosphate <=> N-Acetyl-D-glucosamine 6-phosphate. N-Acetyl-D-glucosamine 6-phosphate <=> N-Acetyl-D-mannosamine 6-phosphate (R02087, EC 5.1.3.9). Catalysed by N-acylglucosamine-6-phosphate 2-epimerase: nanE2 (SAMEA4412692_1547).
  N-Acetyl-D-glucosamine 6-phosphate => D-Glucosamine 6-phosphate. N-Acetyl-D-glucosamine 6-phosphate + H2O <=> D-Glucosamine 6-phosphate + Acetate (R02059, EC 3.5.1.25). Catalysed by N-acetylglucosamine-6-phosphate deacetylase: nagA (SAMEA4412692_2101).
  N-Acetyl-D-glucosamine => N-Acetyl-D-glucosamine 6-phosphate. Protein N(pi)-phospho-L-histidine + N-Acetyl-D-glucosamine <=> Protein histidine + N-Acetyl-D-glucosamine 6-phosphate (R05199, EC 2.7.1.193). Catalysed by sugar PTS system EIIA component: scrA (SAMEA4412692_0748).
  Chitobiose => N-Acetyl-D-glucosamine. Chitobiose + H2O <=> 2 N-Acetyl-D-glucosamine (R00022, EC 3.2.1.52). Catalysed by beta-N-acetylhexosaminidase: nag3_1 (SAMEA4412692_0441), nag3_2 (SAMEA4412692_0442), nag3_3 (SAMEA4412692_2149); hexosaminidase: strH_3 (SAMEA4412692_1560).
  N-Acetylmuramic acid 6-phosphate <=> N-Acetyl-D-glucosamine 6-phosphate. (R)-Lactate + N-Acetyl-D-glucosamine 6-phosphate <=> N-Acetylmuramic acid 6-phosphate + H2O (R08555, EC 4.2.1.126). Catalysed by N-acetylmuramic acid 6-phosphate etherase: murQ (SAMEA4412692_0734).
  N-Acetylmuramate => N-Acetylmuramic acid 6-phosphate. N-Acetylmuramate + Protein N(pi)-phospho-L-histidine <=> N-Acetylmuramic acid 6-phosphate + Protein histidine (R08559, EC 2.7.1.192). Catalysed by sugar PTS system EIIA component: scrA.
  alpha-D-Glucose 6-phosphate <=> beta-D-Fructose 6-phosphate (R02740, EC 5.3.1.9). Catalysed by glucose-6-phosphate isomerase: gpi (SAMEA4412692_0289).
  alpha-D-Glucose 6-phosphate <=> D-Fructose 6-phosphate (R13199, EC 5.3.1.9). Catalysed by glucose-6-phosphate isomerase: gpi.
  D-Glucose 1-phosphate <=> ADP-glucose. ATP + D-Glucose 1-phosphate <=> Diphosphate + ADP-glucose (R00948, EC 2.7.7.27). Catalysed by glucose-1-phosphate adenylyltransferase: glgC_1 (SAMEA4412692_0695), glgC_2 (SAMEA4412692_0696).
  D-Glucose 1-phosphate => dTDP-glucose. dTTP + D-Glucose 1-phosphate <=> Diphosphate + dTDP-glucose (R02328, EC 2.7.7.24). Catalysed by glucose-1-phosphate thymidylyltransferase: rmlA (SAMEA4412692_0864).
  1,4-beta-D-Xylan => D-Xylose. D-Xylose + 1,4-beta-D-Xylan <=> 1,4-beta-D-Xylan + H2O (R01433, EC 3.2.1.37). Catalysed by xylan 1,4-beta-xylosidase: xynB (SAMEA4412692_2146).
  UDP-L-arabinose <=> UDP-L-arabinofuranose (R09009, EC 5.4.99.9). Catalysed by UDP-galactopyranose mutase: glf.
  D-Mannose => D-Mannose 6-phosphate. Protein N(pi)-phospho-L-histidine + D-Mannose <=> Protein histidine + D-Mannose 6-phosphate (R02630, EC 2.7.1.191). Catalysed by mannose PTS system EIIA component: manL (SAMEA4412692_2110); mannose PTS system EIIAB component: manX_2 (SAMEA4412692_2122); mannose PTS system EIIC component: agaC_2 (SAMEA4412692_2108), manM (SAMEA4412692_2121); mannose PTS system EIID component: manZ (SAMEA4412692_2109), manN (SAMEA4412692_2120).
  D-Fructose => D-Fructose 6-phosphate. ATP + D-Fructose <=> ADP + D-Fructose 6-phosphate (R00760, EC 2.7.1.4). Catalysed by fructokinase: scrK (SAMEA4412692_0247).
  D-Glucose => alpha-D-Glucose 6-phosphate. Protein N(pi)-phospho-L-histidine + D-Glucose <=> Protein histidine + alpha-D-Glucose 6-phosphate (R02738, EC 2.7.1.199). Catalysed by sugar PTS system EIIA component: scrA; maltose/glucose PTS system EIICB component: glcB (SAMEA4412692_0746).
  N-Acetyl-D-galactosamine => N-Acetyl-D-galactosamine 6-phosphate. N-Acetyl-D-galactosamine + Protein N(pi)-phospho-L-histidine <=> N-Acetyl-D-galactosamine 6-phosphate + Protein histidine (R08366, EC 2.7.1.-). Catalysed by N-acetylgalactosamine PTS system EIIA component: manX_1 (SAMEA4412692_0032); N-acetylgalactosamine PTS system EIIB component: sorB (SAMEA4412692_0034); N-acetylgalactosamine PTS system EIIC component: agaC_1 (SAMEA4412692_0035); N-acetylgalactosamine PTS system EIID component: agaD (SAMEA4412692_0036).
  D-Galactosamine => D-Galactosamine 6-phosphate. D-Galactosamine + Protein N(pi)-phospho-L-histidine <=> D-Galactosamine 6-phosphate + Protein histidine (R08367, EC 2.7.1.-). Catalysed by N-acetylgalactosamine PTS system EIIA component: manX_1.

Name of this pathway: Amino sugar and nucleotide sugar metabolism - Streptococcus merionis
KEGG pathway smen00520
Class: Metabolism > Glycan biosynthesis and metabolism

## Modules complete in this genome
  UDP-Glc biosynthesis, Glc => UDP-Glc (M00549)
  UDP-Gal biosynthesis, Gal => UDP-Gal (M00554)
  UDP-GlcNAc biosynthesis, prokaryotes, Fru-6P => UDP-GlcNAc (M00909)
  UDP-MurNAc biosynthesis, Fru-6P => UDP-MurNAc (M00995)
  UDP-Galf biosynthesis, UDP-Glc => UDP-Galf (M01004)
